Regulon: Phvul.010G136000 targets
Species: Phaseolus vulgaris
Database: PlantRegMap
Method: promoter scan with the factor's binding motif, no further support

Genes with the motif in their promoter (948):
Phvul.002G237700 Phvul.011G098700 Phvul.001G102400 Phvul.006G115100 Phvul.002G139500 Phvul.007G023100 Phvul.003G005500 Phvul.003G170900 Phvul.004G021000 Phvul.L008500 Phvul.005G158700 Phvul.010G030300 Phvul.009G225100 Phvul.005G003800 Phvul.001G046400 Phvul.005G167200 Phvul.011G175200 Phvul.002G163500 Phvul.010G060100 Phvul.007G136600 Phvul.002G311700 Phvul.005G182700 Phvul.007G093900 Phvul.003G019800 Phvul.007G235400
Phvul.005G185900 Phvul.007G256300 Phvul.011G026100 Phvul.006G025000 Phvul.010G128600 Phvul.002G220700 Phvul.009G068900 Phvul.006G036700 Phvul.001G103400 Phvul.009G087100 Phvul.007G085500 Phvul.002G280800 Phvul.001G162400 Phvul.003G018300 Phvul.006G044500 Phvul.003G020600 Phvul.009G193800 Phvul.010G061800 Phvul.011G018800 Phvul.006G003100 Phvul.006G185800 Phvul.009G076600 Phvul.011G001700 Phvul.002G074600 Phvul.001G072500
Phvul.003G172200 Phvul.009G166200 Phvul.007G156900 Phvul.002G187000 Phvul.009G178400 Phvul.009G215000 Phvul.007G015000 Phvul.004G075100 Phvul.004G074600 Phvul.003G037300 Phvul.009G178900 Phvul.003G021700 Phvul.009G088600 Phvul.009G168800 Phvul.011G055400 Phvul.011G140600 Phvul.002G168200 Phvul.008G078500 Phvul.004G167400 Phvul.001G009300 Phvul.001G052100 Phvul.003G142100 Phvul.004G152200 Phvul.004G132100 Phvul.008G014700
Phvul.001G256500 Phvul.002G104500 Phvul.001G129700 Phvul.010G045700 Phvul.002G042400 Phvul.008G073200 Phvul.005G137400 Phvul.011G066500 Phvul.001G151200 Phvul.002G194100 Phvul.007G101100 Phvul.006G022700 Phvul.001G232400 Phvul.011G076200 Phvul.011G025900 Phvul.011G032100 Phvul.008G108700 Phvul.009G012300 Phvul.009G125600 Phvul.006G132200 Phvul.003G127400 Phvul.008G237700 Phvul.010G057000 Phvul.010G063700 Phvul.001G160900
Phvul.010G016100 Phvul.007G194500 Phvul.009G208100 Phvul.008G066200 Phvul.004G087800 Phvul.001G184200 Phvul.002G179700 Phvul.007G089000 Phvul.007G122900 Phvul.006G095400 Phvul.005G025300 Phvul.001G055900 Phvul.008G169200 Phvul.011G086100 Phvul.008G205200 Phvul.008G157900 Phvul.001G100700 Phvul.009G069400 Phvul.009G002600 Phvul.003G202200 Phvul.003G176700 Phvul.006G180800 Phvul.001G101600 Phvul.002G105700 Phvul.009G101800
Phvul.011G173400 Phvul.006G086500 Phvul.010G015500 Phvul.008G255000 Phvul.003G125100 Phvul.006G090900 Phvul.007G148800 Phvul.003G175800 Phvul.008G077700 Phvul.008G118100 Phvul.001G054200 Phvul.006G018300 Phvul.006G031900 Phvul.001G004100 Phvul.001G167200 Phvul.004G005700 Phvul.010G145200 Phvul.001G014600 Phvul.005G139200 Phvul.005G143300 Phvul.008G281300 Phvul.003G207600 Phvul.011G087000 Phvul.003G048800 Phvul.001G102000
Phvul.001G110800 Phvul.001G261500 Phvul.011G117500 Phvul.004G109100 Phvul.002G102600 Phvul.004G102500 Phvul.005G163300 Phvul.011G022500 Phvul.010G066000 Phvul.007G041900 Phvul.011G085300 Phvul.003G006300 Phvul.003G288100 Phvul.006G130100 Phvul.005G101100 Phvul.009G080600 Phvul.004G170400 Phvul.008G262700 Phvul.008G118500 Phvul.008G182400 Phvul.005G071700 Phvul.005G162900 Phvul.009G141800 Phvul.010G107100 Phvul.003G293600
Phvul.008G135400 Phvul.009G016400 Phvul.011G047900 Phvul.005G009100 Phvul.003G222800 Phvul.009G150100 Phvul.006G027400 Phvul.009G106300 Phvul.004G152800 Phvul.002G004400 Phvul.004G046300 Phvul.008G253900 Phvul.011G083300 Phvul.003G085700 Phvul.005G100400 Phvul.001G181700 Phvul.007G140800 Phvul.010G136100 Phvul.010G117700 Phvul.009G253400 Phvul.011G046400 Phvul.005G089100 Phvul.005G029300 Phvul.005G172500 Phvul.003G082600
Phvul.001G249100 Phvul.001G048400 Phvul.003G184100 Phvul.004G064100 Phvul.002G214200 Phvul.005G013500 Phvul.007G101200 Phvul.002G081400 Phvul.005G066300 Phvul.007G177800 Phvul.001G052700 Phvul.005G129400 Phvul.006G078300 Phvul.009G005000 Phvul.009G134600 Phvul.006G126100 Phvul.011G092000 Phvul.006G012300 Phvul.001G033600 Phvul.006G125200 Phvul.007G209900 Phvul.004G059200 Phvul.008G235600 Phvul.010G081500 Phvul.001G085000
Phvul.008G008200 Phvul.007G180200 Phvul.007G066700 Phvul.002G302400 Phvul.010G155700 Phvul.003G177900 Phvul.009G075800 Phvul.003G288900 Phvul.002G230000 Phvul.009G227300 Phvul.007G183300 Phvul.007G142400 Phvul.007G058800 Phvul.008G289300 Phvul.007G002600 Phvul.001G144400 Phvul.003G237500 Phvul.005G074000 Phvul.004G063300 Phvul.007G274500 Phvul.010G088000 Phvul.011G163300 Phvul.007G088100 Phvul.007G230900 Phvul.008G080500
Phvul.006G186800 Phvul.006G024900 Phvul.002G255900 Phvul.002G317300 Phvul.003G200100 Phvul.005G078900 Phvul.L008400 Phvul.009G073800 Phvul.008G043800 Phvul.009G128300 Phvul.006G087500 Phvul.006G002600 Phvul.011G182100 Phvul.007G044500 Phvul.007G235000 Phvul.005G020900 Phvul.004G159700 Phvul.007G173100 Phvul.009G150400 Phvul.009G252600 Phvul.008G110700 Phvul.008G041700 Phvul.002G223700 Phvul.003G284700 Phvul.010G157900
Phvul.009G050300 Phvul.011G058400 Phvul.003G192200 Phvul.009G150500 Phvul.008G094200 Phvul.010G059200 Phvul.005G074800 Phvul.009G139400 Phvul.001G122500 Phvul.005G018600 Phvul.001G093300 Phvul.011G009100 Phvul.005G019300 Phvul.001G032300 Phvul.004G052100 Phvul.004G059600 Phvul.001G032000 Phvul.008G082700 Phvul.008G052800 Phvul.002G169800 Phvul.005G009900 Phvul.008G258600 Phvul.008G255600 Phvul.011G189700 Phvul.006G003700
Phvul.008G056300 Phvul.001G266700 Phvul.005G052700 Phvul.008G291500 Phvul.008G185800 Phvul.008G198900 Phvul.007G222500 Phvul.011G006300 Phvul.006G018500 Phvul.002G065200 Phvul.009G227100 Phvul.006G012500 Phvul.003G150700 Phvul.010G044100 Phvul.003G115900 Phvul.007G235200 Phvul.009G002400 Phvul.007G143700 Phvul.008G051200 Phvul.006G037500 Phvul.002G094200 Phvul.009G046800 Phvul.003G207000 Phvul.003G163000 Phvul.004G118300
Phvul.009G236500 Phvul.011G212500 Phvul.009G198900 Phvul.007G118400 Phvul.004G123300 Phvul.010G078500 Phvul.007G010500 Phvul.009G254800 Phvul.006G030200 Phvul.002G159500 Phvul.010G002000 Phvul.005G102400 Phvul.005G170200 Phvul.006G131700 Phvul.001G029800 Phvul.002G328100 Phvul.002G063800 Phvul.003G104100 Phvul.009G204400 Phvul.003G277900 Phvul.009G052000 Phvul.005G182300 Phvul.004G138600 Phvul.011G105100 Phvul.011G025400
Phvul.007G274400 Phvul.005G026000 Phvul.003G135300 Phvul.001G173900 Phvul.006G003500 Phvul.004G046700 Phvul.001G068600 Phvul.004G104900 Phvul.010G154300 Phvul.001G260300 Phvul.001G067800 Phvul.005G054400 Phvul.004G072800 Phvul.005G036600 Phvul.005G179000 Phvul.009G135000 Phvul.007G263700 Phvul.006G201900 Phvul.005G123000 Phvul.002G237600 Phvul.002G268600 Phvul.002G138700 Phvul.011G140900 Phvul.008G053300 Phvul.008G199700
Phvul.002G232500 Phvul.011G145800 Phvul.007G243800 Phvul.002G188200 Phvul.008G068600 Phvul.002G269900 Phvul.010G114000 Phvul.001G205800 Phvul.008G284400 Phvul.003G010500 Phvul.006G213900 Phvul.011G028200 Phvul.001G221400 Phvul.004G166600 Phvul.003G290900 Phvul.011G127200 Phvul.007G073700 Phvul.001G262700 Phvul.004G174900 Phvul.004G132800 Phvul.002G248300 Phvul.009G181600 Phvul.009G024400 Phvul.003G280200 Phvul.008G011700
Phvul.003G094000 Phvul.009G096000 Phvul.001G048000 Phvul.002G195300 Phvul.009G017300 Phvul.005G032500 Phvul.007G127500 Phvul.008G220700 Phvul.009G172300 Phvul.006G193000 Phvul.005G070400 Phvul.010G069900 Phvul.003G004300 Phvul.003G163200 Phvul.011G123700 Phvul.006G209200 Phvul.002G198100 Phvul.002G015400 Phvul.004G030300 Phvul.006G124600 Phvul.010G040600 Phvul.009G159100 Phvul.008G019800 Phvul.011G030500 Phvul.003G010200
Phvul.010G042700 Phvul.010G130500 Phvul.001G042300 Phvul.010G106300 Phvul.003G018500 Phvul.011G143400 Phvul.002G326100 Phvul.005G032600 Phvul.004G021100 Phvul.002G190300 Phvul.010G020400 Phvul.007G051400 Phvul.003G054400 Phvul.010G089200 Phvul.005G162400 Phvul.001G080600 Phvul.008G113100 Phvul.004G056300 Phvul.008G189400 Phvul.009G056100 Phvul.011G017900 Phvul.005G103100 Phvul.006G220500 Phvul.002G297900 Phvul.002G015200
Phvul.002G121600 Phvul.009G111900 Phvul.008G091400 Phvul.006G016700 Phvul.008G281400 Phvul.003G185100 Phvul.007G070900 Phvul.002G245400 Phvul.003G200800 Phvul.009G220100 Phvul.002G178600 Phvul.002G080600 Phvul.008G073100 Phvul.004G000900 Phvul.006G050000 Phvul.001G196600 Phvul.003G047800 Phvul.002G273400 Phvul.007G126600 Phvul.011G125300 Phvul.003G051900 Phvul.010G021100 Phvul.006G067600 Phvul.007G011300 Phvul.005G165400
Phvul.001G158300 Phvul.007G068900 Phvul.009G241700 Phvul.005G151900 Phvul.005G133000 Phvul.010G109000 Phvul.006G179800 Phvul.002G020000 Phvul.007G207400 Phvul.010G071200 Phvul.002G020900 Phvul.003G244700 Phvul.006G163600 Phvul.007G014900 Phvul.003G006800 Phvul.004G162200 Phvul.002G204800 Phvul.008G117900 Phvul.001G188700 Phvul.002G324300 Phvul.008G164700 Phvul.009G237800 Phvul.009G055800 Phvul.006G198100 Phvul.003G190800
Phvul.007G036100 Phvul.005G107000 Phvul.010G142100 Phvul.009G104600 Phvul.005G017100 Phvul.011G096900 Phvul.008G126300 Phvul.007G183700 Phvul.009G099600 Phvul.003G180900 Phvul.007G179600 Phvul.009G109000 Phvul.005G007000 Phvul.002G031500 Phvul.003G266400 Phvul.007G189500 Phvul.008G221100 Phvul.005G056100 Phvul.001G019200 Phvul.006G139100 Phvul.001G039300 Phvul.002G024300 Phvul.009G092400 Phvul.002G284200 Phvul.008G071400
Phvul.005G038300 Phvul.010G072900 Phvul.011G004200 Phvul.008G286700 Phvul.010G146700 Phvul.010G003000 Phvul.009G252900 Phvul.001G077900 Phvul.002G139700 Phvul.002G245700 Phvul.002G162900 Phvul.007G244500 Phvul.011G186000 Phvul.007G278400 Phvul.010G108900 Phvul.006G180300 Phvul.001G052400 Phvul.006G055700 Phvul.011G192800 Phvul.006G167500 Phvul.003G041700 Phvul.006G079700 Phvul.010G096600 Phvul.002G142400 Phvul.005G014100
Phvul.011G100200 Phvul.004G012500 Phvul.007G122200 Phvul.004G007400 Phvul.010G071000 Phvul.005G074600 Phvul.008G060000 Phvul.007G139800 Phvul.010G011800 Phvul.003G265900 Phvul.005G128900 Phvul.007G269800 Phvul.005G027400 Phvul.009G176600 Phvul.007G135700 Phvul.003G294000 Phvul.006G020000 Phvul.002G144100 Phvul.009G000100 Phvul.009G163800 Phvul.006G033000 Phvul.002G254400 Phvul.008G234500 Phvul.002G036700 Phvul.002G311900
Phvul.010G143800 Phvul.002G313100 Phvul.004G158800 Phvul.001G114700 Phvul.011G030000 Phvul.009G039400 Phvul.001G138600 Phvul.001G117000 Phvul.007G022800 Phvul.011G163600 Phvul.001G214500 Phvul.002G031300 Phvul.008G161600 Phvul.004G050400 Phvul.001G175600 Phvul.007G133900 Phvul.005G176200 Phvul.002G243300 Phvul.009G231000 Phvul.006G090000 Phvul.006G180400 Phvul.010G061600 Phvul.005G162800 Phvul.001G032400 Phvul.004G028200
Phvul.009G036900 Phvul.008G270600 Phvul.007G091800 Phvul.005G064000 Phvul.008G200100 Phvul.007G201600 Phvul.002G264200 Phvul.003G186400 Phvul.010G003900 Phvul.002G065000 Phvul.005G061700 Phvul.008G180000 Phvul.006G096100 Phvul.010G119800 Phvul.009G101900 Phvul.001G259800 Phvul.003G199500 Phvul.009G073700 Phvul.008G020700 Phvul.010G132200 Phvul.002G131900 Phvul.002G236500 Phvul.002G065600 Phvul.009G073900 Phvul.L002000
Phvul.009G005500 Phvul.007G200700 Phvul.008G215600 Phvul.003G025700 Phvul.009G161800 Phvul.006G150100 Phvul.004G085600 Phvul.001G199400 Phvul.010G013700 Phvul.007G223300 Phvul.011G084800 Phvul.003G084700 Phvul.003G191300 Phvul.005G057800 Phvul.002G081100 Phvul.007G063100 Phvul.001G136500 Phvul.002G220200 Phvul.006G078600 Phvul.005G050800 Phvul.010G007700 Phvul.001G012100 Phvul.003G055400 Phvul.006G102900 Phvul.003G138300
Phvul.007G115400 Phvul.009G176500 Phvul.008G279800 Phvul.008G073800 Phvul.006G029300 Phvul.004G088200 Phvul.004G034600 Phvul.001G047100 Phvul.011G080400 Phvul.004G034900 Phvul.008G002300 Phvul.003G000100 Phvul.007G021400 Phvul.001G138400 Phvul.010G024800 Phvul.001G065100 Phvul.004G178800 Phvul.002G326000 Phvul.010G138800 Phvul.003G033500 Phvul.002G115500 Phvul.003G005800 Phvul.006G219600 Phvul.001G057400 Phvul.006G076600
Phvul.006G060200 Phvul.003G286900 Phvul.010G078300 Phvul.004G049300 Phvul.004G148700 Phvul.008G139200 Phvul.009G009900 Phvul.005G024800 Phvul.009G236700 Phvul.010G094400 Phvul.010G094200 Phvul.008G010200 Phvul.006G006100 Phvul.001G003100 Phvul.007G256200 Phvul.010G109500 Phvul.007G229800 Phvul.009G117600 Phvul.002G095400 Phvul.010G030000 Phvul.011G104600 Phvul.002G051400 Phvul.010G069000 Phvul.008G155700 Phvul.007G231100
Phvul.002G068900 Phvul.003G284100 Phvul.011G216600 Phvul.009G111500 Phvul.011G167000 Phvul.003G051000 Phvul.011G177700 Phvul.009G023700 Phvul.004G176000 Phvul.008G220100 Phvul.010G128200 Phvul.007G091900 Phvul.007G275600 Phvul.001G049600 Phvul.005G177700 Phvul.008G151000 Phvul.004G072400 Phvul.006G172800 Phvul.005G155900 Phvul.011G006100 Phvul.011G091000 Phvul.002G195700 Phvul.007G177200 Phvul.005G136600 Phvul.007G108000
Phvul.005G156300 Phvul.006G162800 Phvul.003G067400 Phvul.001G235700 Phvul.005G043700 Phvul.010G143400 Phvul.007G249200 Phvul.007G203500 Phvul.004G041500 Phvul.007G110500 Phvul.008G062700 Phvul.007G133000 Phvul.003G075000 Phvul.004G128800 Phvul.003G176600 Phvul.003G287700 Phvul.005G062000 Phvul.011G021300 Phvul.006G177000 Phvul.002G286000 Phvul.003G288200 Phvul.009G015400 Phvul.001G078200 Phvul.004G176900 Phvul.008G151100
Phvul.007G242700 Phvul.010G155900 Phvul.004G052900 Phvul.001G020200 Phvul.010G067400 Phvul.008G108200 Phvul.009G175100 Phvul.001G200900 Phvul.011G129200 Phvul.011G068900 Phvul.005G072200 Phvul.005G012100 Phvul.007G233200 Phvul.003G031500 Phvul.010G129600 Phvul.003G083000 Phvul.002G222600 Phvul.004G087900 Phvul.007G199400 Phvul.001G085400 Phvul.006G166300 Phvul.003G107000 Phvul.001G256700 Phvul.001G242600 Phvul.002G134900
Phvul.008G059200 Phvul.008G228500 Phvul.005G121000 Phvul.006G215100 Phvul.009G258800 Phvul.009G245400 Phvul.009G244200 Phvul.001G199500 Phvul.005G069200 Phvul.004G169400 Phvul.001G165300 Phvul.004G030100 Phvul.006G027100 Phvul.010G073200 Phvul.002G138600 Phvul.007G081800 Phvul.004G150900 Phvul.007G026500 Phvul.003G252800 Phvul.003G123600 Phvul.010G065400 Phvul.004G021400 Phvul.008G013200 Phvul.006G006900 Phvul.003G117700
Phvul.004G176500 Phvul.003G043100 Phvul.002G092100 Phvul.005G136200 Phvul.002G011200 Phvul.011G085500 Phvul.004G015000 Phvul.011G178900 Phvul.L001900 Phvul.003G131100 Phvul.009G070600 Phvul.002G266500 Phvul.008G169600 Phvul.007G248600 Phvul.001G058900 Phvul.008G077400 Phvul.009G042700 Phvul.009G055100 Phvul.003G113000 Phvul.009G090300 Phvul.004G038400 Phvul.009G257700 Phvul.009G171400 Phvul.006G133000 Phvul.004G156300
Phvul.006G057200 Phvul.002G305800 Phvul.011G091400 Phvul.007G093200 Phvul.005G010800 Phvul.009G022500 Phvul.004G152700 Phvul.001G103900 Phvul.003G005000 Phvul.003G164300 Phvul.010G039400 Phvul.007G259100 Phvul.009G110700 Phvul.001G013700 Phvul.006G167600 Phvul.007G001200 Phvul.003G139000 Phvul.003G033800 Phvul.003G026600 Phvul.003G272200 Phvul.005G162700 Phvul.002G061000 Phvul.006G008400 Phvul.003G226400 Phvul.011G048500
Phvul.006G105700 Phvul.008G091900 Phvul.009G207500 Phvul.004G143600 Phvul.009G201200 Phvul.009G192100 Phvul.007G253500 Phvul.010G032300 Phvul.009G196500 Phvul.002G183300 Phvul.001G058300 Phvul.002G271800 Phvul.010G082100 Phvul.003G093500 Phvul.001G156100 Phvul.006G163500 Phvul.008G172700 Phvul.003G154900 Phvul.004G042000 Phvul.005G051500 Phvul.001G141200 Phvul.001G211100 Phvul.008G181200 Phvul.004G145800 Phvul.004G148900
Phvul.009G237600 Phvul.008G161800 Phvul.008G247900 Phvul.008G034900 Phvul.006G129100 Phvul.008G273100 Phvul.004G102200 Phvul.009G216600 Phvul.008G013600 Phvul.005G172100 Phvul.003G285100 Phvul.004G079900 Phvul.006G047200 Phvul.003G028200 Phvul.003G107300 Phvul.008G257400 Phvul.002G047900 Phvul.005G145300 Phvul.007G053900 Phvul.008G141400 Phvul.003G017800 Phvul.004G075200 Phvul.005G158400 Phvul.005G068500 Phvul.007G231400
Phvul.011G006900 Phvul.003G061000 Phvul.003G095800 Phvul.009G027500 Phvul.009G057100 Phvul.008G247700 Phvul.007G203200 Phvul.005G184100 Phvul.006G209000 Phvul.008G128400 Phvul.002G044000 Phvul.002G011100 Phvul.006G190800 Phvul.008G269000 Phvul.003G198000 Phvul.008G129700 Phvul.009G114600 Phvul.001G178000 Phvul.006G174800 Phvul.002G217500 Phvul.009G151400 Phvul.005G185300 Phvul.001G190200 Phvul.001G073900 Phvul.003G023600
Phvul.002G245300 Phvul.003G283700 Phvul.003G145100 Phvul.008G014600 Phvul.001G163100 Phvul.005G024400 Phvul.007G070600 Phvul.006G069000 Phvul.002G320600 Phvul.005G172200 Phvul.011G139900 Phvul.005G168800 Phvul.007G213100 Phvul.004G002500 Phvul.002G137500 Phvul.004G010600 Phvul.008G088400 Phvul.006G167300 Phvul.001G101700 Phvul.008G095500 Phvul.001G166900 Phvul.008G172000 Phvul.004G025200
